Protein glycosylation in Micromonospora krabiensis

Class: Protein modification. Proteins placed by automatic annotation (unreviewed entries).

Other members. Genes: GA0070620_3680 (A0A1C3N6E1)
